Fatty acid degradation - Caenorhabditis briggsae (nematode)
KEGG pathway cbr00071
Organism: Caenorhabditis briggsae (nematode) (Eukaryotes > Animals > other Ecdysozoa > Nematodes)
Genes are placed on KEGG's reference pathway by orthology. The organism may not use every step.
Class: Metabolism > Lipid metabolism

[beta-Oxidation (module M00087, complete in this genome)]
Step 1: Palmitoyl-CoA => trans-Hexadec-2-enoyl-CoA. Palmitoyl-CoA + FAD <=> trans-Hexadec-2-enoyl-CoA + FADH2 (R01279, EC 1.3.3.6, 1.3.8.7, 1.3.8.9). Catalysed by acyl-CoA oxidase: CBG_05491, CBG_05550, CBG_07943, CBG_07944, CBG_07946, CBG_07947, CBG_10043, CBG_16008; acyl-CoA dehydrogenase: CBG_00953, CBG_02501, CBG_15945, CBG_15946; very long chain acyl-CoA dehydrogenase: CBG_13088.
Step 2: trans-Hexadec-2-enoyl-CoA <=> (S)-3-Hydroxyhexadecanoyl-CoA. (S)-3-Hydroxyhexadecanoyl-CoA <=> trans-Hexadec-2-enoyl-CoA + H2O (R04738, EC 4.2.1.17). Catalysed by enoyl-CoA hydratase: Cbr-ech-7 (CBG_08743), CBG_09979, Cbr-ech-6 (CBG_10003); enoyl-CoA hydratase / long-chain 3-hydroxyacyl-CoA dehydrogenase: CBG_12562.
Step 3: (S)-3-Hydroxyhexadecanoyl-CoA <=> 3-Oxopalmitoyl-CoA. (S)-3-Hydroxyhexadecanoyl-CoA + NAD+ <=> 3-Oxopalmitoyl-CoA + NADH + H+ (R04737, EC 1.1.1.211, 1.1.1.35). Catalysed by 3-hydroxyacyl-CoA dehydrogenase: Cbr-ech-8 (CBG_03387), Cbr-ech-9 (CBG_03388), Cbr-hacd-1 (CBG_06566), CBG_10094, CBG_16139; enoyl-CoA hydratase / long-chain 3-hydroxyacyl-CoA dehydrogenase: CBG_12562.
Step 4: 3-Oxopalmitoyl-CoA <=> Tetradecanoyl-CoA + Acetyl-CoA. Tetradecanoyl-CoA + Acetyl-CoA <=> CoA + 3-Oxopalmitoyl-CoA (R03991, EC 2.3.1.16). Catalysed by acetyl-CoA acyltransferase 2: CBG_24278; acetyl-CoA acyltransferase: CBG_06885.
Step 5: Tetradecanoyl-CoA => trans-Tetradec-2-enoyl-CoA. Tetradecanoyl-CoA + FAD <=> trans-Tetradec-2-enoyl-CoA + FADH2 (R03990, EC 1.3.3.6, 1.3.8.7, 1.3.8.9). Catalysed by acyl-CoA oxidase: CBG_05491, CBG_05550, CBG_07943, CBG_07944, CBG_07946, CBG_07947, CBG_10043, CBG_16008; acyl-CoA dehydrogenase: CBG_00953, CBG_02501, CBG_15945, CBG_15946; very long chain acyl-CoA dehydrogenase: CBG_13088.
Step 6: trans-Tetradec-2-enoyl-CoA <=> (S)-3-Hydroxytetradecanoyl-CoA. (S)-3-Hydroxytetradecanoyl-CoA <=> trans-Tetradec-2-enoyl-CoA + H2O (R04740, EC 4.2.1.17). Catalysed by enoyl-CoA hydratase: Cbr-ech-7, CBG_09979, Cbr-ech-6; enoyl-CoA hydratase / long-chain 3-hydroxyacyl-CoA dehydrogenase: CBG_12562.
Step 7: (S)-3-Hydroxytetradecanoyl-CoA <=> 3-Oxotetradecanoyl-CoA. (S)-3-Hydroxytetradecanoyl-CoA + NAD+ <=> 3-Oxotetradecanoyl-CoA + NADH (R04739, EC 1.1.1.211, 1.1.1.35). Catalysed by 3-hydroxyacyl-CoA dehydrogenase: Cbr-ech-8, Cbr-ech-9, Cbr-hacd-1, CBG_10094, CBG_16139; enoyl-CoA hydratase / long-chain 3-hydroxyacyl-CoA dehydrogenase: CBG_12562.
Step 8: 3-Oxotetradecanoyl-CoA <=> Lauroyl-CoA + Acetyl-CoA. Lauroyl-CoA + Acetyl-CoA <=> CoA + 3-Oxotetradecanoyl-CoA (R03858, EC 2.3.1.16). Catalysed by acetyl-CoA acyltransferase 2: CBG_24278; acetyl-CoA acyltransferase: CBG_06885.
Step 9: Lauroyl-CoA => 2-trans-Dodecenoyl-CoA. Lauroyl-CoA + FAD <=> 2-trans-Dodecenoyl-CoA + FADH2 (R03857, EC 1.3.3.6, 1.3.8.7). Catalysed by acyl-CoA oxidase: CBG_05491, CBG_05550, CBG_07943, CBG_07944, CBG_07946, CBG_07947, CBG_10043, CBG_16008; acyl-CoA dehydrogenase: CBG_00953, CBG_02501, CBG_15945, CBG_15946.
Step 10: 2-trans-Dodecenoyl-CoA <=> (S)-3-Hydroxydodecanoyl-CoA. (S)-3-Hydroxydodecanoyl-CoA <=> 2-trans-Dodecenoyl-CoA + H2O (R04170, EC 4.2.1.17). Catalysed by enoyl-CoA hydratase: Cbr-ech-7, CBG_09979, Cbr-ech-6; enoyl-CoA hydratase / long-chain 3-hydroxyacyl-CoA dehydrogenase: CBG_12562.
Step 11: (S)-3-Hydroxydodecanoyl-CoA <=> 3-Oxododecanoyl-CoA. (S)-3-Hydroxydodecanoyl-CoA + NAD+ <=> 3-Oxododecanoyl-CoA + NADH + H+ (R04741, EC 1.1.1.211, 1.1.1.35). Catalysed by 3-hydroxyacyl-CoA dehydrogenase: Cbr-ech-8, Cbr-ech-9, Cbr-hacd-1, CBG_10094, CBG_16139; enoyl-CoA hydratase / long-chain 3-hydroxyacyl-CoA dehydrogenase: CBG_12562.
Step 12: 3-Oxododecanoyl-CoA <=> Decanoyl-CoA + Acetyl-CoA. Decanoyl-CoA + Acetyl-CoA <=> CoA + 3-Oxododecanoyl-CoA (R04742, EC 2.3.1.16). Catalysed by acetyl-CoA acyltransferase 2: CBG_24278; acetyl-CoA acyltransferase: CBG_06885.
Step 13: Decanoyl-CoA => trans-Dec-2-enoyl-CoA. Decanoyl-CoA + FAD <=> trans-Dec-2-enoyl-CoA + FADH2 (R04754, EC 1.3.3.6, 1.3.8.7). Catalysed by acyl-CoA oxidase: CBG_05491, CBG_05550, CBG_07943, CBG_07944, CBG_07946, CBG_07947, CBG_10043, CBG_16008; acyl-CoA dehydrogenase: CBG_00953, CBG_02501, CBG_15945, CBG_15946.
Step 14: trans-Dec-2-enoyl-CoA <=> (S)-Hydroxydecanoyl-CoA. (S)-Hydroxydecanoyl-CoA <=> trans-Dec-2-enoyl-CoA + H2O (R04744, EC 4.2.1.17). Catalysed by enoyl-CoA hydratase: Cbr-ech-7, CBG_09979, Cbr-ech-6; enoyl-CoA hydratase / long-chain 3-hydroxyacyl-CoA dehydrogenase: CBG_12562.
Step 15: (S)-Hydroxydecanoyl-CoA <=> 3-Oxodecanoyl-CoA. (S)-Hydroxydecanoyl-CoA + NAD+ <=> 3-Oxodecanoyl-CoA + NADH + H+ (R04743, EC 1.1.1.211, 1.1.1.35). Catalysed by 3-hydroxyacyl-CoA dehydrogenase: Cbr-ech-8, Cbr-ech-9, Cbr-hacd-1, CBG_10094, CBG_16139; enoyl-CoA hydratase / long-chain 3-hydroxyacyl-CoA dehydrogenase: CBG_12562.
Step 16: 3-Oxodecanoyl-CoA <=> Octanoyl-CoA + Acetyl-CoA. Octanoyl-CoA + Acetyl-CoA <=> CoA + 3-Oxodecanoyl-CoA (R03778, EC 2.3.1.16). Catalysed by acetyl-CoA acyltransferase 2: CBG_24278; acetyl-CoA acyltransferase: CBG_06885.
Step 17: Octanoyl-CoA => trans-Oct-2-enoyl-CoA. Octanoyl-CoA + FAD <=> trans-Oct-2-enoyl-CoA + FADH2 (R03777, EC 1.3.3.6, 1.3.8.7). Catalysed by acyl-CoA oxidase: CBG_05491, CBG_05550, CBG_07943, CBG_07944, CBG_07946, CBG_07947, CBG_10043, CBG_16008; acyl-CoA dehydrogenase: CBG_00953, CBG_02501, CBG_15945, CBG_15946.
Step 18: trans-Oct-2-enoyl-CoA <=> (S)-3-Hydroxyoctanoyl-CoA. (S)-3-Hydroxyoctanoyl-CoA <=> trans-Oct-2-enoyl-CoA + H2O (R04746, EC 4.2.1.17). Catalysed by enoyl-CoA hydratase: Cbr-ech-7, CBG_09979, Cbr-ech-6; enoyl-CoA hydratase / long-chain 3-hydroxyacyl-CoA dehydrogenase: CBG_12562.
Step 19: (S)-3-Hydroxyoctanoyl-CoA <=> 3-Oxooctanoyl-CoA. (S)-3-Hydroxyoctanoyl-CoA + NAD+ <=> 3-Oxooctanoyl-CoA + NADH + H+ (R04745, EC 1.1.1.211, 1.1.1.35). Catalysed by 3-hydroxyacyl-CoA dehydrogenase: Cbr-ech-8, Cbr-ech-9, Cbr-hacd-1, CBG_10094, CBG_16139; enoyl-CoA hydratase / long-chain 3-hydroxyacyl-CoA dehydrogenase: CBG_12562.
Step 20: 3-Oxooctanoyl-CoA <=> Hexanoyl-CoA + Acetyl-CoA. Hexanoyl-CoA + Acetyl-CoA <=> CoA + 3-Oxooctanoyl-CoA (R04747, EC 2.3.1.16). Catalysed by acetyl-CoA acyltransferase 2: CBG_24278; acetyl-CoA acyltransferase: CBG_06885.
Step 21: Hexanoyl-CoA => trans-Hex-2-enoyl-CoA. Hexanoyl-CoA + FAD <=> trans-Hex-2-enoyl-CoA + FADH2 (R04751, EC 1.3.3.6, 1.3.8.5, 1.3.8.7). Catalysed by acyl-CoA oxidase: CBG_05491, CBG_05550, CBG_07943, CBG_07944, CBG_07946, CBG_07947, CBG_10043, CBG_16008; acyl-CoA dehydrogenase: CBG_00953, CBG_02501, CBG_15945, CBG_15946; short-chain 2-methylacyl-CoA dehydrogenase: CBG_12633, Cbr-acdh-1 (CBG_12644), CBG_12664.
Step 22: trans-Hex-2-enoyl-CoA <=> (S)-Hydroxyhexanoyl-CoA. (S)-Hydroxyhexanoyl-CoA <=> trans-Hex-2-enoyl-CoA + H2O (R04749, EC 4.2.1.17). Catalysed by enoyl-CoA hydratase: Cbr-ech-7, CBG_09979, Cbr-ech-6; enoyl-CoA hydratase / long-chain 3-hydroxyacyl-CoA dehydrogenase: CBG_12562.
Step 23: (S)-Hydroxyhexanoyl-CoA <=> 3-Oxohexanoyl-CoA. (S)-Hydroxyhexanoyl-CoA + NAD+ <=> 3-Oxohexanoyl-CoA + NADH + H+ (R04748, EC 1.1.1.211, 1.1.1.35). Catalysed by 3-hydroxyacyl-CoA dehydrogenase: Cbr-ech-8, Cbr-ech-9, Cbr-hacd-1, CBG_10094, CBG_16139; enoyl-CoA hydratase / long-chain 3-hydroxyacyl-CoA dehydrogenase: CBG_12562.
Step 24: 3-Oxohexanoyl-CoA <=> Butanoyl-CoA + Acetyl-CoA. Acetyl-CoA + Butanoyl-CoA <=> CoA + 3-Oxohexanoyl-CoA (R01177, EC 2.3.1.16, 2.3.1.9). Catalysed by acetyl-CoA C-acetyltransferase: CBG_24740, Cbr-kat-1 (CBG_24741); acetyl-CoA acyltransferase 2: CBG_24278; acetyl-CoA acyltransferase: CBG_06885.
Step 25: Butanoyl-CoA => Crotonoyl-CoA. Butanoyl-CoA + FAD <=> FADH2 + Crotonoyl-CoA (R01175, EC 1.3.3.6, 1.3.8.7). Catalysed by acyl-CoA oxidase: CBG_05491, CBG_05550, CBG_07943, CBG_07944, CBG_07946, CBG_07947, CBG_10043, CBG_16008; acyl-CoA dehydrogenase: CBG_00953, CBG_02501, CBG_15945, CBG_15946; short-chain 2-methylacyl-CoA dehydrogenase: CBG_12633, Cbr-acdh-1, CBG_12664.
Step 26: Crotonoyl-CoA <=> (S)-3-Hydroxybutanoyl-CoA. (S)-3-Hydroxybutanoyl-CoA <=> Crotonoyl-CoA + H2O (R03026, EC 4.2.1.17). Catalysed by enoyl-CoA hydratase: Cbr-ech-7, CBG_09979, Cbr-ech-6; enoyl-CoA hydratase / long-chain 3-hydroxyacyl-CoA dehydrogenase: CBG_12562.
Step 27: (S)-3-Hydroxybutanoyl-CoA <=> Acetoacetyl-CoA. (S)-3-Hydroxybutanoyl-CoA + NAD+ <=> Acetoacetyl-CoA + NADH + H+ (R01975, EC 1.1.1.35). Catalysed by 3-hydroxyacyl-CoA dehydrogenase: Cbr-ech-8, Cbr-ech-9, Cbr-hacd-1, CBG_10094, CBG_16139.
Step 28: Acetoacetyl-CoA <=> Acetyl-CoA. 2 Acetyl-CoA <=> CoA + Acetoacetyl-CoA (R00238, EC 2.3.1.16, 2.3.1.9). Catalysed by acetyl-CoA C-acetyltransferase: CBG_24740, Cbr-kat-1; acetyl-CoA acyltransferase 2: CBG_24278; acetyl-CoA acyltransferase: CBG_06885.

[Further reactions]
* Hexadecanoic acid <=> Palmitoyl-CoA. ATP + Hexadecanoic acid + CoA <=> AMP + Palmitoyl-CoA + Diphosphate (R01280, EC 6.2.1.3). Catalysed by long-chain-fatty-acid---CoA ligase: CBG_04390, CBG_05109, CBG_08359, CBG_12133, Cbr-acs-17 (CBG_14783), CBG_15311, Cbr-acs-2 (CBG_18597), CBG_22284.
* L-Palmitoylcarnitine => Palmitoyl-CoA. Palmitoyl-CoA + L-Carnitine <=> CoA + L-Palmitoylcarnitine (R01923, EC 2.3.1.21). Catalysed by carnitine O-palmitoyltransferase 1, liver isoform: CBG_06455, Cbr-cpt-1 (CBG_07886); carnitine O-palmitoyltransferase 2: Cbr-cpt-2 (CBG_06027).
* Glutaryl-CoA => Crotonoyl-CoA. Glutaryl-CoA + FAD <=> FADH2 + Crotonoyl-CoA + CO2 (R02487, EC 1.3.8.6). Catalysed by glutaryl-CoA dehydrogenase: CBG_02861.
* cis,cis-3,6-Dodecadienoyl-CoA <=> trans,cis-Lauro-2,6-dienoyl-CoA (R04756, EC 5.3.3.8). Catalysed by Delta3-Delta2-enoyl-CoA isomerase: Cbr-ech-4 (CBG_03009).
* Primary alcohol <=> Aldehyde. Primary alcohol + NAD+ <=> Aldehyde + NADH + H+ (R00623, EC 1.1.1.1). Catalysed by S-(hydroxymethyl)glutathione dehydrogenase / alcohol dehydrogenase: CBG_17892; alcohol dehydrogenase, propanol-preferring: CBG_23238, Cbr-sodh-1 (CBG_23239).
* Aldehyde <=> Fatty acid. Aldehyde + NAD+ + H2O <=> Fatty acid + NADH + H+ (R00631, EC 1.2.1.3). Catalysed by aldehyde dehydrogenase (NAD+): Cbr-alh-4 (CBG_18932), Cbr-alh-1 (CBG_23008); aldehyde dehydrogenase family 9 member A1: Cbr-alh-12 (CBG_09190), Cbr-alh-11 (CBG_15207); aldehyde dehydrogenase family 7 member A1: Cbr-alh-9 (CBG_09070).

[Modules complete in this genome]
* beta-Oxidation, acyl-CoA synthesis (M00086)
* beta-Oxidation (M00087)
